# Sphingolipid metabolism - Deinococcus radiopugnans
KEGG pathway dsw00600
Organism: Deinococcus radiopugnans (Prokaryotes > Bacteria > Deinococcota > Deinococcus)
Derived from the reference map by orthology, which does not show that the pathway is active here.
Class: Metabolism > Lipid metabolism

Reactions
* Digalactosylceramide => Galactosylceramide. Digalactosylceramide + H2O <=> Galactosylceramide + D-Galactose (R04019, EC 3.2.1.22). Catalysed by alpha-galactosidase: QR90_01655.
* Gangliotriaosylceramide-II3 sulfate => Lactosylceramide sulfate. Gangliotriaosylceramide-II3 sulfate + H2O <=> Lactosylceramide sulfate + N-Acetyl-D-galactosamine (R12963, EC 3.2.1.52). Catalysed by hexosaminidase: QR90_09245.
* Globoside => alpha-D-Galactosyl-(1->4)-beta-D-galactosyl-(1->4)-beta-D-glucosyl-(1<->1)-ceramide. alpha-D-Galactosyl-(1->4)-beta-D-galactosyl-(1->4)-beta-D-glucosyl-(1<->1)-ceramide + N-Acetyl-D-galactosamine <=> Globoside + H2O (R04184, EC 3.2.1.52). Catalysed by hexosaminidase: QR90_09245.
* alpha-D-Galactosyl-(1->4)-beta-D-galactosyl-(1->4)-beta-D-glucosyl-(1<->1)-ceramide => Lactosylceramide. alpha-D-Galactosyl-(1->4)-beta-D-galactosyl-(1->4)-beta-D-glucosyl-(1<->1)-ceramide + H2O <=> D-Galactose + Lactosylceramide (R03618, EC 3.2.1.22). Catalysed by alpha-galactosidase: QR90_01655.
* N-Acetyl-D-galactosaminyl-(N-acetylneuraminyl)-D-galactosyl-D-glucosylceramide => GM3. N-Acetyl-D-galactosaminyl-(N-acetylneuraminyl)-D-galactosyl-D-glucosylceramide + H2O <=> GM3 + N-Acetyl-D-galactosamine (R04586, EC 3.2.1.52). Catalysed by hexosaminidase: QR90_09245.
* GA2 => Lactosylceramide. GA2 + H2O <=> Lactosylceramide + N-Acetyl-D-galactosamine (R03492, EC 3.2.1.52). Catalysed by hexosaminidase: QR90_09245.
